Mitogen-activated protein kinase 14 (Mitogen-activated protein kinase 13, MAPK13, UniProt Q3T0N5)

Organism: Bos taurus
EC: 2.7.11.24

Function
Serine/threonine kinase which acts as an essential component of the MAP kinase signal transduction pathway. MAPK13 is one of the four p38 MAPKs which play an important role in the cascades of cellular responses evoked by extracellular stimuli such as proinflammatory cytokines or physical stress leading to direct activation of transcription factors such as ELK1 and ATF2. Accordingly, p38 MAPKs phosphorylate a broad range of proteins and it has been estimated that they may have approximately 200 to 300 substrates each. MAPK13 is one of the less studied p38 MAPK isoforms. Some of the targets are downstream kinases such as MAPKAPK2, which are activated through phosphorylation and further phosphorylate additional targets. Plays a role in the regulation of protein translation by phosphorylating and inactivating EEF2K. Involved in cytoskeletal remodeling through phosphorylation of MAPT and STMN1. Mediates UV irradiation induced up-regulation of the gene expression of CXCL14. Plays an important role in the regulation of epidermal keratinocyte differentiation, apoptosis and skin tumor development. Phosphorylates the transcriptional activator MYB in response to stress which leads to rapid MYB degradation via a proteasome-dependent pathway. MAPK13 also phosphorylates and down-regulates PRKD1 during regulation of insulin secretion in pancreatic beta cells (By similarity).

Reactions it takes part in
Dual specificity mitogen-activated protein kinase kinase 3 + Dual specificity mitogen-activated protein kinase kinase 6 => Mitogen-activated protein kinase 14

Regulation
Tumor necrosis factor receptor superfamily, member 1A activates (+) Mitogen-activated protein kinase 14
Mitogen-activated protein kinase 14 activates (+) I-kappa-B kinase (IKK) complex
Mitogen-activated protein kinase 14 activates (+) activating transcription factor 1
[Dual specificity mitogen-activated protein kinase kinase 3:Phosphate] activates (+) [Mitogen-activated protein kinase 14:Phosphate]
MEK3-MEK6 activates (+) Mitogen-activated protein kinase 14
Mitogen-activated protein kinase 14 activates (+) ELK1, c-FOS, c-JUN complex